# RNA polymerase - Bacillus toyonensis
KEGG pathway bty03020
Organism: Bacillus toyonensis (Prokaryotes > Bacteria > Bacilli > Bacillus)
Genes are placed on KEGG's reference pathway by orthology. The organism may not use every step.
Class: Genetic Information Processing > Transcription

Genes:
* Btoyo_2804: DNA-directed RNA polymerase beta subunit [K03043; EC 2.7.7.6]
* Btoyo_2805: DNA-directed RNA polymerase beta' subunit [K03046; EC 2.7.7.6]
* Btoyo_2839: DNA-directed RNA polymerase alpha subunit [K03040; EC 2.7.7.6]
* Btoyo_1107: DNA-directed RNA polymerase omega subunit [K03060; EC 2.7.7.6]
* Btoyo_2541: DNA-directed RNA polymerase delta subunit [K03048]
